Styrene degradation - Arthrobacter sunyaminii
KEGG pathway asun00643
Organism: Arthrobacter sunyaminii (Prokaryotes > Bacteria > Actinomycetota > Arthrobacter)
Projected from a reference pathway through KEGG orthologs, so not all of it need apply to this organism.
Class: Metabolism > Xenobiotics biodegradation and metabolism

[Reactions]
- Acrylamide => Acrylic acid. Acrylic acid + Ammonia <=> Acrylamide + H2O (R05551, EC 3.5.1.4). Catalysed by amidase: KG104_00380.
- 3-Vinylcatechol => 2-Hydroxy-6-oxoocta-2,4,7-trienoate. 3-Vinylcatechol + Oxygen <=> 2-Hydroxy-6-oxoocta-2,4,7-trienoate (R05404, EC 1.13.11.2). Catalysed by catechol 2,3-dioxygenase: KG104_11970.
- 2-Hydroxy-6-oxoocta-2,4,7-trienoate => Acrylic acid + 2-Hydroxy-2,4-pentadienoate. 2-Hydroxy-6-oxoocta-2,4,7-trienoate + H2O <=> 2-Hydroxy-2,4-pentadienoate + Acrylic acid (R05362, EC 3.7.1.9). Catalysed by 2-hydroxymuconate-semialdehyde hydrolase: KG104_01700.
- 2-Phenylacetamide => Phenylacetic acid. 2-Phenylacetamide + H2O <=> Phenylacetic acid + Ammonia (R02540, EC 3.5.1.4). Catalysed by amidase: KG104_00380.
